# Pentose and glucuronate interconversions - Microbacterium jiangjiandongii
KEGG pathway mji00040
Organism: Microbacterium jiangjiandongii (Prokaryotes > Bacteria > Actinomycetota > Microbacterium)
Genes are placed on KEGG's reference pathway by orthology. The organism may not use every step.
Only part of this genome's gene assignments is listed here.
Class: Metabolism > Carbohydrate metabolism

## Reactions
* D-Glucose 1-phosphate => UDP-glucose. UTP + D-Glucose 1-phosphate <=> Diphosphate + UDP-glucose (R00289, EC 2.7.7.9). Catalysed by UTP--glucose-1-phosphate uridylyltransferase: galU (QNO14_09915).
* L-Xylulose <=> L-Lyxose (R01906, EC 5.3.1.-). Catalysed by L-rhamnose isomerase / sugar isomerase: rhaI (QNO14_13255).
* D-Xylose <=> D-Xylulose (R01432, EC 5.3.1.5). Catalysed by xylose isomerase: xylA (QNO14_01510).
* Xylitol => D-Xylose. Xylitol + Oxygen <=> D-Xylose + Hydrogen peroxide (R07152, EC 1.1.3.41). Catalysed by alditol oxidase: QNO14_13230.
* D-Ribulose 5-phosphate <=> D-Xylulose 5-phosphate (R01529, EC 5.1.3.1). Catalysed by ribulose-phosphate 3-epimerase: rpe (QNO14_06155).
* L-Arabinose <=> L-Ribulose (R01761, EC 5.3.1.4). Catalysed by L-arabinose isomerase: araA (QNO14_12555).
